Amino acid metabolism > degradation > branched-chain amino acid
Triticum turgidum, MapMan bin assignment (PLAZA 5.0)

Identifier: 4.2.7
Parent bin: Amino acid metabolism > degradation
Child terms with annotated genes: Amino acid metabolism > degradation > branched-chain amino acid > branched-chain aminotransferase (BCAT) (8); Amino acid metabolism > degradation > branched-chain amino acid > branched-chain alpha-keto acid dehydrogenase complex (9); Amino acid metabolism > degradation > branched-chain amino acid > isovaleryl-CoA-dehydrogenase (IVDH) (2); Amino acid metabolism > degradation > branched-chain amino acid > 3-hydroxyisobutyryl-CoA hydrolase (CHY) (4); Amino acid metabolism > degradation > branched-chain amino acid > leucine (12); Amino acid metabolism > degradation > branched-chain amino acid > valine (4); Amino acid metabolism > degradation > branched-chain amino acid > isoleucine (2); Amino acid metabolism > degradation > branched-chain amino acid > acyl-CoA dehydrogenase oxidation (6)

Amino acid metabolism > degradation > branched-chain amino acid > branched-chain aminotransferase (BCAT) (8):
TRITD5Av1G249970, TRITD2Bv1G201800, TRITD4Av1G026820, TRITD4Bv1G199590, TRITD4Bv1G142950, TRITD1Bv1G129010, TRITD1Av1G134920, TRITD2Av1G240730

Amino acid metabolism > degradation > branched-chain amino acid > branched-chain alpha-keto acid dehydrogenase complex (9):
TRITD1Av1G043470, TRITD1Bv1G025160, TRITD1Bv1G056570, TRITD2Av1G017370, TRITD2Bv1G023030, TRITD4Bv1G024020, TRITD5Bv1G067050, TRITD6Av1G006880, TRITD6Bv1G010090

Amino acid metabolism > degradation > branched-chain amino acid > isovaleryl-CoA-dehydrogenase (IVDH) (2):
TRITD1Bv1G025330, TRITD1Av1G021870

Amino acid metabolism > degradation > branched-chain amino acid > 3-hydroxyisobutyryl-CoA hydrolase (CHY) (4):
TRITD1Av1G125140, TRITD1Av1G135590, TRITD1Bv1G121370, TRITD1Bv1G129540

Amino acid metabolism > degradation > branched-chain amino acid > leucine (12):
TRITD3Av1G090620, TRITD3Bv1G092970, TRITD4Av1G230320, TRITD5Av1G023860, TRITD5Av1G105500, TRITD5Bv1G026030, TRITD5Bv1G086350, TRITD6Av1G155590, TRITD6Av1G155600, TRITD6Bv1G141530, TRITD6Bv1G141540, TRITD7Av1G030010

Amino acid metabolism > degradation > branched-chain amino acid > valine (4):
TRITD2Av1G263910, TRITD7Av1G246510, TRITD7Bv1G194540, TRITD2Bv1G226620

Amino acid metabolism > degradation > branched-chain amino acid > isoleucine (2):
TRITD7Bv1G194540 TRITD7Av1G246510

Amino acid metabolism > degradation > branched-chain amino acid > acyl-CoA dehydrogenase oxidation (6):
TRITD1Av1G114970, TRITD1Bv1G119550, TRITD4Av1G220830, TRITD6Av1G223780, TRITD6Bv1G224270, TRITD7Av1G219490
